Pathway: Glyoxylate and dicarboxylate metabolism - Hydrogenobacter thermophilus
KEGG pathway hth00630
Organism: Hydrogenobacter thermophilus (Prokaryotes > Bacteria > Aquificota > Hydrogenobacter)
Derived from the reference map by orthology, which does not show that the pathway is active here.
Class: Metabolism > Carbohydrate metabolism

## Reactions
- 2-Phosphoglycolate => Glycolate. 2-Phosphoglycolate + H2O <=> Glycolate + Orthophosphate (R01334, EC 3.1.3.18). Catalysed by phosphoglycolate phosphatase: gph (HTH_0776).
- Glycolate + Oxygen <=> Glyoxylate + Hydrogen peroxide (R00475, EC 1.1.3.15). Catalysed by glycolate dehydrogenase FAD-linked subunit: HTH_1075; glycolate dehydrogenase iron-sulfur subunit: HTH_0965.
- Glycine => L-Serine. 5,10-Methylenetetrahydrofolate + Glycine + H2O <=> Tetrahydrofolate + L-Serine (R00945, EC 2.1.2.1). Catalysed by glycine hydroxymethyltransferase: glyA (HTH_1832).
- Glycine => Ammonia. Glycine + Tetrahydrofolate + NAD+ <=> 5,10-Methylenetetrahydrofolate + Ammonia + CO2 + NADH + H+ (R01221, EC 1.4.1.27). Catalysed by glycine cleavage system P protein (glycine dehydrogenase) subunit 1: gcvP (HTH_1536); glycine cleavage system P protein (glycine dehydrogenase) subunit 2: HTH_0568; dihydrolipoyl dehydrogenase: lpdA2 (HTH_1209), HTH_1496; glycine cleavage system T protein (aminomethyltransferase): gcvT (HTH_0609); glycine cleavage system H protein: gcvH1 (HTH_0934), gcvH2 (HTH_1287), gcvH5 (HTH_1535), gcvH4 (HTH_1874), gcvH3 (HTH_1877).
- Citrate <=> cis-Aconitate. Citrate <=> cis-Aconitate + H2O (R01325, EC 4.2.1.3). Catalysed by aconitate hydratase A / 2-methylisocitrate dehydratase: acnA (HTH_0755).
- cis-Aconitate <=> Isocitrate. Isocitrate <=> cis-Aconitate + H2O (R01900, EC 4.2.1.3). Catalysed by aconitate hydratase A / 2-methylisocitrate dehydratase: acnA.
- (S)-Malate <=> Oxaloacetate. (S)-Malate + NAD+ <=> Oxaloacetate + NADH + H+ (R00342, EC 1.1.1.37). Catalysed by malate dehydrogenase: mdh (HTH_0756).
- Formate <=> CO2. Formate + NAD+ <=> H+ + CO2 + NADH (R00519, EC 1.17.1.9). Catalysed by formate dehydrogenase major subunit: HTH_0928, HTH_0929, fdsA (HTH_1682); formate dehydrogenase iron-sulfur subunit: HTH_0930, fdsB (HTH_1681); formate dehydrogenase subunit delta: fdsD (HTH_1683); formate dehydrogenase subunit gamma: HTH_0931, fdsG (HTH_1680).
- Glycolate => Glyoxylate. Glycolate + Acceptor <=> Glyoxylate + Reduced acceptor (R00476, EC 1.1.99.14). Catalysed by glycolate dehydrogenase FAD-linked subunit: HTH_1075; glycolate dehydrogenase iron-sulfur subunit: HTH_0965.
- L-Glutamate => L-Glutamine. ATP + L-Glutamate + Ammonia <=> ADP + Orthophosphate + L-Glutamine (R00253, EC 6.3.1.2). Catalysed by glutamine synthetase: glnA (HTH_1585).
- Acetate => Acetyl-CoA. ATP + Acetate + CoA <=> AMP + Diphosphate + Acetyl-CoA (R00235, EC 6.2.1.1). Catalysed by acetyl-CoA synthetase: acs (HTH_0077).

## Modules complete in this genome
- Glycine cleavage system (M00621)
